Glyoxylate cycle in Virgisporangium aurantiacum

Class: Carbohydrate metabolism. Proteins placed by automatic annotation (unreviewed entries).

Sub-pathway: (S)-malate from isocitrate
Step 2 of 2: malate synthase (EC 2.3.3.9). Genes: aceB_1 (Vau01_032130, A0A8J3Z2X0), aceB_2 (Vau01_102690, A0A8J3ZJS2)
  glyoxylate + acetyl-CoA + H2O = (S)-malate + CoA + H(+) [RHEA:18181]
